Pyridoxine 5'-phosphate biosynthesis in Nostoc minutum NIES-26

Class: Cofactor biosynthesis. Proteins placed by automatic annotation (unreviewed entries).

Sub-pathway: pyridoxine 5'-phosphate from D-erythrose 4-phosphate
Step 4 of 5: 4-hydroxythreonine-4-phosphate dehydrogenase (EC 1.1.1.262). Genes: pdxA (A6770_25510, A0A367QVX5)
  4-(phosphooxy)-L-threonine + NAD(+) = 3-amino-2-oxopropyl phosphate + CO2 + NADH [RHEA:32275]
Step 5 of 5: pyridoxine 5'-phosphate synthase (EC 2.6.99.2). Genes: pdxJ (A6770_07635, A0A367S3C6)
  3-amino-2-oxopropyl phosphate + 1-deoxy-D-xylulose 5-phosphate = pyridoxine 5'-phosphate + phosphate + 2 H2O + H(+) [RHEA:15265]
